MapMan bin: Phytohormone action > abscisic acid > perception and signalling > receptor activities > recruitment factor (CAR)
Species: Arabidopsis thaliana
Database: MapMan bin assignment (PLAZA 5.0)
Identifier: 11.1.2.1.2
Parent bin: Phytohormone action > abscisic acid > perception and signalling > receptor activities

Genes assigned to this bin (10):
AT1G66360, AT1G70810, AT1G73580, C2, EHB1, AT5G37740, AT2G01540, AT1G48590, AT1G70790, AT1G23140
